Starch and sucrose metabolism in Streptococcus sanguinis SK1057
Subsystem of AGORA2 Streptococcus sanguinis SK1057, a genome-scale metabolic model of Streptococcus sanguinis SK1057, version 2.01. It holds 18 reactions and 15 genes.

1. Amylomaltase (maltotriose) (AMALT1), EC 2.4.1.25
   Maltose + maltotriose -> D-glucose + Maltotetraose  (cytosol)
   Genes: HMPREF9394_RS10075

2. beta-glucosidase (methyl-alpha-D-glucoside) (MADGBG), EC 3.2.1.21
   H2O + alpha-Methyl-D-glucoside <-> D-glucose + methanol  (cytosol)
   Genes: HMPREF9394_RS04755 or HMPREF9394_RS01150

3. beta-glucosidase (MBDGBG), EC 3.2.1.21
   H2O + beta-Methylglucoside <-> D-glucose + methanol  (cytosol)
   Genes: HMPREF9394_RS04755 or HMPREF9394_RS01150

4. Sucrose:sucrose 1F-beta-D-fructosyltransferase (S1FBFRCTSLT)
   2 Sucrose <-> 1F-beta-D-Fructosylsucrose + D-glucose  (cytosol)
   Genes: HMPREF9394_RS08230 or WP_004185612.1

5. Amylomaltase (maltotetraose) (AMALT2), EC 2.4.1.25
   Maltose + Maltotetraose -> D-glucose + maltopentaose  (cytosol)
   Genes: HMPREF9394_RS10075

6. Amylomaltase (maltopentaose) (AMALT3), EC 2.4.1.25
   Maltose + maltopentaose -> D-glucose + Maltohexaose  (cytosol)
   Genes: HMPREF9394_RS10075

7. Amylomaltase (maltohexaose) (AMALT4), EC 2.4.1.25
   Maltose + Maltohexaose -> D-glucose + maltoheptaose  (cytosol)
   Genes: HMPREF9394_RS10075

8. Maltodextrin phosphorylase (maltoheptaose) (MLTP3), EC 2.4.1.1
   maltoheptaose + phosphate <-> D-Glucose 1-phosphate + Maltohexaose  (cytosol)
   Genes: WP_004185123.1 or HMPREF9394_RS10070

9. 3 phospho D glyceroyl phosphate alpha D glucose 1 phosphate 6 phosphotransferase (G16BPS)
   3-Phospho-D-glyceroyl phosphate + D-Glucose 1-phosphate <-> 3-Phospho-D-glycerate + Alpha-D-Glucose 1,6-bisphosphate  (cytosol)
   Genes: HMPREF9394_RS03355

10. Maltodextrin phosphorylase (maltopentaose) (MLTP1), EC 2.4.1.1
   maltopentaose + phosphate <-> D-Glucose 1-phosphate + Maltotetraose  (cytosol)
   Genes: HMPREF9394_RS10070 or WP_004185123.1

11. Maltodextrin phosphorylase (maltohexaose) (MLTP2), EC 2.4.1.1
   Maltohexaose + phosphate <-> D-Glucose 1-phosphate + maltopentaose  (cytosol)
   Genes: HMPREF9394_RS10070 or WP_004185123.1

12. 1,4-beta-D-Glucan glucohydrolase (BGLA), EC 3.2.1.21
   cellobiose + H2O -> 2 D-glucose  (cytosol)
   Genes: HMPREF9394_RS01150 or HMPREF9394_RS04755

13. beta-fructofuranosidase (FFSD), EC 3.2.1.26
   H2O + Sucrose 6-phosphate -> D-Fructose + D-Glucose 6-phosphate  (cytosol)
   Genes: HMPREF9394_RS08965

14. glycogen synthase (ADPGlc) (GLCS1), EC 2.4.1.21
   ADP alpha-D-glucoside(2-) -> ADP + Glycogen + H+  (cytosol)
   Genes: HMPREF9394_RS02975

15. glycogen phosphorylase (GLCP)
   Glycogen + phosphate -> D-Glucose 1-phosphate  (cytosol)
   Genes: (HMPREF9394_RS10070 or WP_004185123.1) or (WP_004187679.1 or HMPREF9394_RS02980)

16. maltose-6-phosphate hydrolase (MALT6PH), EC 3.2.1.122
   H2O + Maltose 6-phosphate -> D-Glucose 6-phosphate + D-glucose  (cytosol)

17. maltose O-acetyltransferase (MALTATr), EC 2.3.1.79
   Acetyl-CoA + Maltose <-> Acetyl-maltose + CoA  (cytosol)
   Genes: HMPREF9394_RS04925 or HMPREF9394_RS02710

18. trehalose-6-phosphate hydrolase (TRE6PH), EC 3.2.1.93
   H2O + alpha,alpha-Trehalose 6-phosphate -> D-Glucose 6-phosphate + D-glucose  (cytosol)
   Genes: HMPREF9394_RS07715